A KEGG organism pathway
Organism: Acipenser ruthenus (sterlet) (Eukaryotes > Animals > Fishes > other Actinopterygii)
The steps and any description are KEGG's general ones. This genome's genes are matched to them by orthology.

Reaction sequence 1
1. UDP-glucose <=> UDP-glucuronate. UDP-glucose + H2O + 2 NAD+ <=> UDP-glucuronate + 2 NADH + 2 H+ (R00286, EC 1.1.1.22). Catalysed by UDPglucose 6-dehydrogenase: ugdh (117408708), 117413003.
2. UDP-glucuronate <=> beta-D-Glucuronoside. UDP-glucuronate + ROH <=> UDP + beta-D-Glucuronoside (R01383, EC 2.4.1.17). Catalysed by glucuronosyltransferase: 117401674, 117401702, 117404248, 117404458, 117404702, 117404704, 117407789, 117409418, 117411718, 117418529, 117426343, 117962598, 117971263.
3. beta-D-Glucuronoside => D-Glucuronate. H2O + beta-D-Glucuronoside <=> D-Glucuronate + Alcohol (R01478, EC 3.2.1.31). Catalysed by beta-glucuronidase: 117429164, 117430604, 117964260; klotho: 117405509, 117406940.
4. D-Glucuronate <=> L-Gulonate. L-Gulonate + NADP+ <=> D-Glucuronate + NADPH + H+ (R01481, EC 1.1.1.2). Catalysed by alcohol dehydrogenase (NADP+): 117403625, 117403919, 117410631, 117416450.
5. L-Gulonate <=> 3-Dehydro-L-gulonate. L-Gulonate + NAD+ <=> 3-Dehydro-L-gulonate + NADH + H+ (R02640, EC 1.1.1.45). Catalysed by L-gulonate 3-dehydrogenase: cryl1 (117406054), cryl1 (117406863).
6. 3-Dehydro-L-gulonate <=> L-Xylulose. 3-Dehydro-L-gulonate <=> L-Xylulose + CO2 (R01905, EC 4.1.1.34). Catalysed by dehydro-L-gulonate decarboxylase: 117429936.
7. L-Xylulose <=> Xylitol. Xylitol + NADP+ <=> L-Xylulose + NADPH + H+ (R01904, EC 1.1.1.10). Catalysed by L-xylulose reductase: 117423187, 117424434, 117974158.
8. Xylitol <=> D-Xylulose. Xylitol + NAD+ <=> D-Xylulose + NADH + H+ (R01896, EC 1.1.1.14). Catalysed by L-iditol 2-dehydrogenase: 117428429, 117429135.
9. D-Xylulose <=> D-Xylulose 5-phosphate. ATP + D-Xylulose <=> ADP + D-Xylulose 5-phosphate (R01639, EC 2.7.1.17). Catalysed by xylulokinase: 117399527.

Further reactions
  D-Glucose 1-phosphate => UDP-glucose. UTP + D-Glucose 1-phosphate <=> Diphosphate + UDP-glucose (R00289, EC 2.7.7.9). Catalysed by UTP--glucose-1-phosphate uridylyltransferase: 117398574, 117402790, ugp2b (117411470), 117962565.
  D-Glucuronate <=> D-Glucuronate 1-phosphate. ATP + D-Glucuronate <=> ADP + D-Glucuronate 1-phosphate (R01476, EC 2.7.1.43). Catalysed by glucuronokinase: 117397055, 117966625.
  Xylitol <=> D-Xylose. Xylitol + NADP+ <=> D-Xylose + NADPH + H+ (R01431, EC 1.1.1.21). Catalysed by aldehyde reductase: 117416154, 117416239.
  D-Xylose => D-Xylonolactone. D-Xylose + NADP+ <=> D-Xylonolactone + NADPH + H+ (R01430, EC 1.1.1.179). Catalysed by dihydrodiol dehydrogenase / D-xylose 1-dehydrogenase (NADP): 117429242, 117963168.
  D-Ribulose 5-phosphate <=> D-Xylulose 5-phosphate (R01529, EC 5.1.3.1). Catalysed by ribulose-phosphate 3-epimerase: rpe (117400848), rpe (117426250).
  D-Ribulose <=> D-Ribulose 5-phosphate. ATP + D-Ribulose <=> ADP + D-Ribulose 5-phosphate (R01526, EC 2.7.1.47). Catalysed by D-ribulokinase: fggy (117403543).
  L-Arabitol <=> L-Arabinose. L-Arabitol + NAD+ <=> L-Arabinose + NADH + H+ (R01758, EC 1.1.1.21). Catalysed by aldehyde reductase: 117416154, 117416239.
  L-Arabitol <=> L-Arabinose. L-Arabitol + NADP+ <=> L-Arabinose + NADPH + H+ (R01759, EC 1.1.1.21). Catalysed by aldehyde reductase: 117416154, 117416239.
  D-Ribitol 5-phosphate <=> CDP-ribitol. CTP + D-Ribitol 5-phosphate <=> Diphosphate + CDP-ribitol (R02921, EC 2.7.7.40). Catalysed by D-ribitol-5-phosphate cytidylyltransferase: crppa (117399487).

Name of this pathway: Pentose and glucuronate interconversions - Acipenser ruthenus (sterlet)
KEGG pathway arut00040
Class: Metabolism > Carbohydrate metabolism

Modules complete in this genome
  Ascorbate biosynthesis, animals, glucose-1P => ascorbate (M00129)
  Glucuronate pathway (uronate pathway) (M00014)
